Chromatin organisation > nucleosome remodeling > ISWI chromatin remodeling complexes > shared ATPase component (CHR11/CHR17)
Trochodendron aralioides, MapMan bin assignment (PLAZA 5.0)

Identifier: 12.4.2.1
Parent bin: Chromatin organisation > nucleosome remodeling > ISWI chromatin remodeling complexes

Genes assigned to this bin (2):
- TAR362G0596
- TAR636G2253
